Nutrient uptake > transition metal homeostasis > transport > iron transporter (VIT)
Beta vulgaris subsp. vulgaris, MapMan bin assignment (MapMan store resource 534)

Identifier: 25.4.4.10
Parent bin: Nutrient uptake > transition metal homeostasis > transport

Genes assigned to this bin (2):
- bv1_019990_pxrc
- bv8_185590_kjww
